Organism: Eutrema salsugineum
Source: PlantRegMap
Method: promoter motif matches that lie in conserved elements or pass the FunTFBS conservation filter

Targets with a functional binding site (FunTFBS) (65):
Thhalv10010933m.g, Thhalv10011557m.g, Thhalv10020278m.g, Thhalv10018054m.g, Thhalv10005430m.g, Thhalv10000293m.g, Thhalv10013984m.g, Thhalv10010670m.g, Thhalv10027188m.g, Thhalv10008220m.g, Thhalv10020745m.g, Thhalv10027349m.g, Thhalv10015531m.g, Thhalv10008288m.g, Thhalv10020776m.g, Thhalv10002148m.g, Thhalv10006757m.g, Thhalv10020474m.g, Thhalv10018625m.g, Thhalv10027262m.g, Thhalv10005529m.g, Thhalv10010783m.g, Thhalv10001878m.g, Thhalv10013505m.g, Thhalv10002026m.g,
Thhalv10027775m.g, Thhalv10020028m.g, Thhalv10013298m.g, Thhalv10026789m.g, Thhalv10002249m.g, Thhalv10004528m.g, Thhalv10016353m.g, Thhalv10027246m.g, Thhalv10013518m.g, Thhalv10007872m.g, Thhalv10008259m.g, Thhalv10020358m.g, Thhalv10027993m.g, Thhalv10004676m.g, Thhalv10020661m.g, Thhalv10020394m.g, Thhalv10018746m.g, Thhalv10018454m.g, Thhalv10007876m.g, Thhalv10016436m.g, Thhalv10018181m.g, Thhalv10025359m.g, Thhalv10021531m.g, Thhalv10015463m.g, Thhalv10021379m.g,
Thhalv10028809m.g, Thhalv10020717m.g, Thhalv10004880m.g, Thhalv10024934m.g, Thhalv10008353m.g, Thhalv10022689m.g, Thhalv10007089m.g, Thhalv10025989m.g, Thhalv10012699m.g, Thhalv10022681m.g, Thhalv10007810m.g, Thhalv10016764m.g, Thhalv10022692m.g, Thhalv10013451m.g, Thhalv10003962m.g

Targets with a motif in a conserved element (283):
Thhalv10000138m.g, Thhalv10000199m.g, Thhalv10000325m.g, Thhalv10000578m.g, Thhalv10000635m.g, Thhalv10000890m.g, Thhalv10000935m.g, Thhalv10001343m.g, Thhalv10001491m.g, Thhalv10001519m.g, Thhalv10001551m.g, Thhalv10001639m.g, Thhalv10001792m.g, Thhalv10001893m.g, Thhalv10001960m.g, Thhalv10001968m.g, Thhalv10001974m.g, Thhalv10002022m.g, Thhalv10002029m.g, Thhalv10002227m.g, Thhalv10002517m.g, Thhalv10002556m.g, Thhalv10002638m.g, Thhalv10002685m.g, Thhalv10002739m.g,
Thhalv10003030m.g, Thhalv10003542m.g, Thhalv10003629m.g, Thhalv10003692m.g, Thhalv10003706m.g, Thhalv10003992m.g, Thhalv10004118m.g, Thhalv10004188m.g, Thhalv10004200m.g, Thhalv10004385m.g, Thhalv10004438m.g, Thhalv10004516m.g, Thhalv10004517m.g, Thhalv10004578m.g, Thhalv10004720m.g, Thhalv10004925m.g, Thhalv10005063m.g, Thhalv10005159m.g, Thhalv10005229m.g, Thhalv10005622m.g, Thhalv10005714m.g, Thhalv10005741m.g, Thhalv10005742m.g, Thhalv10005780m.g, Thhalv10005822m.g,
Thhalv10005824m.g, Thhalv10005826m.g, Thhalv10005857m.g, Thhalv10005928m.g, Thhalv10005929m.g, Thhalv10006069m.g, Thhalv10006102m.g, Thhalv10006213m.g, Thhalv10006477m.g, Thhalv10006502m.g, Thhalv10006612m.g, Thhalv10006697m.g, Thhalv10006874m.g, Thhalv10006891m.g, Thhalv10007038m.g, Thhalv10007187m.g, Thhalv10007428m.g, Thhalv10007442m.g, Thhalv10007491m.g, Thhalv10007533m.g, Thhalv10007603m.g, Thhalv10007686m.g, Thhalv10007712m.g, Thhalv10007839m.g, Thhalv10007884m.g,
Thhalv10007915m.g, Thhalv10008001m.g, Thhalv10008037m.g, Thhalv10008066m.g, Thhalv10008132m.g, Thhalv10008323m.g, Thhalv10008371m.g, Thhalv10008428m.g, Thhalv10008511m.g, Thhalv10008537m.g, Thhalv10008586m.g, Thhalv10008615m.g, Thhalv10009327m.g, Thhalv10009378m.g, Thhalv10009538m.g, Thhalv10009891m.g, Thhalv10009986m.g, Thhalv10010080m.g, Thhalv10010123m.g, Thhalv10010211m.g, Thhalv10010338m.g, Thhalv10010339m.g, Thhalv10010603m.g, Thhalv10010640m.g, Thhalv10010660m.g,
Thhalv10010668m.g, Thhalv10010735m.g, Thhalv10010848m.g, Thhalv10010850m.g, Thhalv10010962m.g, Thhalv10011273m.g, Thhalv10011386m.g, Thhalv10011619m.g, Thhalv10011650m.g, Thhalv10011729m.g, Thhalv10011748m.g, Thhalv10011841m.g, Thhalv10012004m.g, Thhalv10012592m.g, Thhalv10012598m.g, Thhalv10012828m.g, Thhalv10012884m.g, Thhalv10012954m.g, Thhalv10013100m.g, Thhalv10013143m.g, Thhalv10013246m.g, Thhalv10013335m.g, Thhalv10013387m.g, Thhalv10013422m.g, Thhalv10013810m.g,
Thhalv10013828m.g, Thhalv10013829m.g, Thhalv10013862m.g, Thhalv10013993m.g, Thhalv10014223m.g, Thhalv10014291m.g, Thhalv10014425m.g, Thhalv10014426m.g, Thhalv10014524m.g, Thhalv10014666m.g, Thhalv10014701m.g, Thhalv10014732m.g, Thhalv10014814m.g, Thhalv10014825m.g, Thhalv10014829m.g, Thhalv10014945m.g, Thhalv10015278m.g, Thhalv10015437m.g, Thhalv10015461m.g, Thhalv10015576m.g, Thhalv10015669m.g, Thhalv10015744m.g, Thhalv10015745m.g, Thhalv10015752m.g, Thhalv10016015m.g,
Thhalv10016385m.g, Thhalv10016567m.g, Thhalv10016586m.g, Thhalv10016614m.g, Thhalv10016650m.g, Thhalv10016915m.g, Thhalv10017149m.g, Thhalv10017379m.g, Thhalv10017663m.g, Thhalv10017761m.g, Thhalv10017780m.g, Thhalv10017852m.g, Thhalv10017900m.g, Thhalv10017924m.g, Thhalv10018020m.g, Thhalv10018025m.g, Thhalv10018129m.g, Thhalv10018227m.g, Thhalv10018405m.g, Thhalv10018438m.g, Thhalv10018474m.g, Thhalv10018543m.g, Thhalv10018552m.g, Thhalv10018643m.g, Thhalv10018647m.g,
Thhalv10018704m.g, Thhalv10018714m.g, Thhalv10018826m.g, Thhalv10018997m.g, Thhalv10019091m.g, Thhalv10019293m.g, Thhalv10019343m.g, Thhalv10019378m.g, Thhalv10019417m.g, Thhalv10019493m.g, Thhalv10019495m.g, Thhalv10019652m.g, Thhalv10020242m.g, Thhalv10020327m.g, Thhalv10020460m.g, Thhalv10020693m.g, Thhalv10020873m.g, Thhalv10020887m.g, Thhalv10020900m.g, Thhalv10021011m.g, Thhalv10021066m.g, Thhalv10021074m.g, Thhalv10021108m.g, Thhalv10021166m.g, Thhalv10021255m.g,
Thhalv10021257m.g, Thhalv10021421m.g, Thhalv10021472m.g, Thhalv10021512m.g, Thhalv10021617m.g, Thhalv10021723m.g, Thhalv10021729m.g, Thhalv10022067m.g, Thhalv10022108m.g, Thhalv10022241m.g, Thhalv10022271m.g, Thhalv10022348m.g, Thhalv10022560m.g, Thhalv10022653m.g, Thhalv10022669m.g, Thhalv10022826m.g, Thhalv10022990m.g, Thhalv10023334m.g, Thhalv10023356m.g, Thhalv10023425m.g, Thhalv10023549m.g, Thhalv10023721m.g, Thhalv10023756m.g, Thhalv10023929m.g, Thhalv10024075m.g,
Thhalv10024369m.g, Thhalv10024513m.g, Thhalv10024542m.g, Thhalv10024636m.g, Thhalv10024763m.g, Thhalv10024765m.g, Thhalv10024924m.g, Thhalv10024980m.g, Thhalv10025062m.g, Thhalv10025080m.g, Thhalv10025282m.g, Thhalv10025284m.g, Thhalv10025289m.g, Thhalv10025310m.g, Thhalv10025420m.g, Thhalv10025471m.g, Thhalv10025486m.g, Thhalv10025575m.g, Thhalv10025593m.g, Thhalv10025749m.g, Thhalv10025798m.g, Thhalv10025838m.g, Thhalv10026029m.g, Thhalv10026046m.g, Thhalv10026133m.g,
Thhalv10026264m.g, Thhalv10026276m.g, Thhalv10026291m.g, Thhalv10026342m.g, Thhalv10026416m.g, Thhalv10026428m.g, Thhalv10026481m.g, Thhalv10026516m.g, Thhalv10026565m.g, Thhalv10026592m.g, Thhalv10026786m.g, Thhalv10026857m.g, Thhalv10027035m.g, Thhalv10027110m.g, Thhalv10027139m.g, Thhalv10027250m.g, Thhalv10027258m.g, Thhalv10027259m.g, Thhalv10027396m.g, Thhalv10027614m.g, Thhalv10027926m.g, Thhalv10027950m.g, Thhalv10028187m.g, Thhalv10028212m.g, Thhalv10028368m.g,
Thhalv10028371m.g, Thhalv10028449m.g, Thhalv10028452m.g, Thhalv10028734m.g, Thhalv10028985m.g, Thhalv10029023m.g, Thhalv10029093m.g, Thhalv10029458m.g

Regulon: Thhalv10007538m.g targets
